MapMan bin: Solute transport > carrier-mediated transport > MFS superfamily > SP family > hexose transporter (SGB/GlcT)
Species: Magnolia biondii
Database: MapMan bin assignment (PLAZA 5.0)
Identifier: 24.2.2.1.1
Parent bin: Solute transport > carrier-mediated transport > MFS superfamily > SP family

Genes assigned to this bin (3):
- MBI01_g30857_MAGBIO
- MBI04_g04848_MAGBIO
- MBI19_g41386_MAGBIO
